# Teichoic acid biosynthesis - Haloplanus aerogenes
KEGG pathway haer00552
Organism: Haloplanus aerogenes (Prokaryotes > Archaea > Methanobacteriota > Haloplanus)
Genes are placed on KEGG's reference pathway by orthology. The organism may not use every step.
Class: Metabolism > Glycan biosynthesis and metabolism

Teichoic acids (TAs) are a class of cell surface glycopolymers found in the cell wall of Gram-positive bacteria. They are anionic polymers consisting of glycerol phosphate (GroP) or ribitol phosphate (RboP) repeat units linked by phosphodiester bonds. There are two types of teichoic acids: wall teichoic acid (WTA), which is attached to peptidoglycan by a disaccharide linkage unit, and lipoteichoic acid (LTA), which is attached to the plasma membrane by the Glc-DAG anchor. The repat units of both WTA and LTA may further be modified by glycosyl residues and/or D-alanine esters, generating structural variations.

## Reactions
  di-trans,poly-cis-Undecaprenyl diphosphate => di-trans,poly-cis-Undecaprenyl phosphate. di-trans,poly-cis-Undecaprenyl diphosphate + H2O <=> di-trans,poly-cis-Undecaprenyl phosphate + Orthophosphate (R05627, EC 3.6.1.27). Catalysed by undecaprenyl-diphosphatase: DU502_05700.
